Organism: Xenopus tropicalis

Inferred computationally, by protein orthology, from the curated human pathway; names of forms and residue numbers follow that pathway's proteins.

Steps in order:

1. C4b binds to cell surface
Reaction: Cell surface [plasma membrane] + C4A(20-675):C4A(1454-1744):S-(L-isoglutamyl)-L-cysteine-C4A(757-1446) [extracellular region] → Cell surface:C4b [plasma membrane]
Where:
  C4A(20-675):C4A(1454-1744):S-(L-isoglutamyl)-L-cysteine-C4A(757-1446) = complex of C4A(20-675), S-(L-isoglutamyl)-L-cysteine-C4A(757-1446), C4A(1454-1744)
  S-(L-isoglutamyl)-L-cysteine-C4A(757-1446): with S-(L-isoglutamyl)-L-cysteine at 1010
  Cell surface:C4b = complex of Cell surface, C4b
  C4b = any of deamidated-Q1013-C4A-derived C4b, deamidated, estrer-crosslinked-Q1013-C4B-derived C4b
  deamidated-Q1013-C4A-derived C4b = complex of C4A(20-675), dNQ-C4A(757-1446), C4A(1454-1744)
  dNQ-C4A(757-1446): with deamidated L-glutamine at 1013
  deamidated, estrer-crosslinked-Q1013-C4B-derived C4b = complex of C4A(20-675), c4a {deamidated L-glutamine at 1013, ester crosslinked residues at 1013}, C4A(1454-1744)
References, PMID: 8538770, 6332733, 8495193, 12791093, 7391573, 9914899
Leads to: step 2

2. Formation of Classical C3 convertase (C4b:C2a complex)
Reaction: Cell surface:C4b [plasma membrane] + c2 [extracellular region] → Cell surface:C4b:C2a [plasma membrane]
Where:
  Cell surface:C4b:C2a = complex of Cell surface:C4b, c2
References, PMID: 6019133
Leads on, in another pathway, to: C3 convertases spontaneously dissociate; Cleavage of C3 by C3 convertases

Members (sub-pathways included) (11): A0A6I8QNS2, LOC100170611, LOC100491968, LOC594984, MGC107780, c2, c4a, cfb, cfd, masp1, masp2

These steps make up the pathway: Initial triggering of complement
Reactome R-XTR-166663; GO: complement activation (GO:0006956)

Parent pathway: Complement cascade
Child pathways:
- Creation of C4 and C2 activators
- Alternative complement activation